Organism: Acholeplasma laidlawii PG-8A. Proteins placed by automatic annotation (unreviewed entries).

Sub-pathway: chorismate from D-erythrose 4-phosphate and phosphoenolpyruvate
Step 3 of 7: 3-dehydroquinate dehydratase (EC 4.2.1.10). Genes: aroQ (ACL_0879, A9NGL2)
  3-dehydroquinate = 3-dehydroshikimate + H2O [RHEA:21096]
Step 5 of 7: shikimate kinase (EC 2.7.1.71). Genes: aroK (ACL_0880, A9NGL3)
  shikimate + ATP = 3-phosphoshikimate + ADP + H(+) [RHEA:13121]
Step 6 of 7: 3-phosphoshikimate 1-carboxyvinyltransferase (EC 2.5.1.19). Genes: aroA (ACL_0218, A9NER4)
  3-phosphoshikimate + phosphoenolpyruvate = 5-O-(1-carboxyvinyl)-3-phosphoshikimate + phosphate [RHEA:21256]
Step 7 of 7: chorismate synthase (EC 4.2.3.5). Genes: aroC (ACL_0221, A9NER7)
  5-O-(1-carboxyvinyl)-3-phosphoshikimate = chorismate + phosphate [RHEA:21020]

Pathway: chorismate biosynthesis (metabolic intermediate biosynthesis) in Acholeplasma laidlawii PG-8A.
